Acetyl-CoA biosynthesis in Streptomyces capillispiralis

Class: Metabolic intermediate biosynthesis. Proteins placed by automatic annotation (unreviewed entries).

Sub-pathway: acetyl-CoA from acetate
Step 1 of 2: acetate kinase (EC 2.7.2.1). Genes: ackA (FHX78_112092, A0A561TDH7)
  acetate + ATP = acetyl phosphate + ADP [RHEA:11352]
Step 2 of 2: phosphate acetyltransferase (EC 2.3.1.8). Genes: FHX78_112091 (A0A561TDE6)
  acetyl-CoA + phosphate = acetyl phosphate + CoA [RHEA:19521]
